Chorismate biosynthesis in Rufibacter immobilis

Class: Metabolic intermediate biosynthesis. Proteins placed by automatic annotation (unreviewed entries).

Sub-pathway: chorismate from D-erythrose 4-phosphate and phosphoenolpyruvate
Step 3 of 7: 3-dehydroquinate dehydratase (EC 4.2.1.10). Genes: aroQ (EFA69_08345, A0A3M9MWS3)
  3-dehydroquinate = 3-dehydroshikimate + H2O [RHEA:21096]
Step 5 of 7: shikimate kinase (EC 2.7.1.71). Genes: aroK (EFA69_11300, A0A3M9MX34)
  shikimate + ATP = 3-phosphoshikimate + ADP + H(+) [RHEA:13121]
Step 6 of 7: 3-phosphoshikimate 1-carboxyvinyltransferase (EC 2.5.1.19). Genes: EFA69_07930 (A0A3M9MVB2)
  3-phosphoshikimate + phosphoenolpyruvate = 5-O-(1-carboxyvinyl)-3-phosphoshikimate + phosphate [RHEA:21256]
Step 7 of 7: chorismate synthase (EC 4.2.3.5). Genes: aroC (EFA69_00100, A0A3M9N6N1)
  5-O-(1-carboxyvinyl)-3-phosphoshikimate = chorismate + phosphate [RHEA:21020]
